L-methionine biosynthesis via de novo pathway in Hydrogenoanaerobacterium saccharovorans

Class: Amino-acid biosynthesis. Proteins placed by automatic annotation (unreviewed entries).

Sub-pathway: L-homoserine from L-aspartate
Step 1 of 3: aspartate kinase (EC 2.7.2.4). Genes: SAMN05216180_1261 (A0A1H8AF34)
  L-aspartate + ATP = 4-phospho-L-aspartate + ADP [RHEA:23776]
Step 3 of 3: homoserine dehydrogenase (EC 1.1.1.3). Genes: SAMN05216180_1263 (A0A1H8ACI5)
  L-homoserine + NADP(+) = L-aspartate 4-semialdehyde + NADPH + H(+) [RHEA:15761]

Sub-pathway: L-methionine from L-homocysteine (MetH route)
Step 1 of 1: methionine synthase (EC 2.1.1.13). Genes: SAMN05216180_0333 (A0A1H7YYV0)
  (6S)-5-methyl-5,6,7,8-tetrahydrofolate + L-homocysteine = (6S)-5,6,7,8-tetrahydrofolate + L-methionine [RHEA:11172]

Sub-pathway: O-acetyl-L-homoserine from L-homoserine
Step 1 of 1: homoserine O-acetyltransferase (EC 2.3.1.31). Genes: metAA (SAMN05216180_2543, A0A1H8D6C0)
  L-homoserine + acetyl-CoA = O-acetyl-L-homoserine + CoA [RHEA:13701]
